A KEGG organism pathway
Organism: Mugil cephalus (flathead mullet) (Eukaryotes > Animals > Fishes > other Teleostei)
The steps and any description are KEGG's general ones. This genome's genes are matched to them by orthology.

Interactions and regulation (reference wiring, genes placed by orthology):
* L-Leucine inhibits sesn2.
* sesn2 inhibits mios group (mios, seh1l, wdr24, wdr59, sec13).
* mios group inhibits depdc5/nprl2/nprl3.
* depdc5/nprl2/nprl3 inhibits rraga.
* rraga binds rragca/rragcb.
* L-Arginine inhibits castor1.
* castor1 inhibits mios group.
* castor1 binds castor2.
* slc7a5/125018238 [SLC7A5] binds slc3a2a/si:dkey-202g17.3/125024169 [SLC3A2].
* AMP activates prkaa1/prkaa2.
* prkaa1/prkaa2 activates the complex of tsc1b/tsc1a/tsc2 + tbc1d7 by phosphorylation.
* prkaa1/prkaa2 inhibits mtor by phosphorylation.
* The complex of tsc1b/tsc1a/tsc2 + tbc1d7 inhibits rhebl1/rheb.
* rhebl1/rheb activates mtor.
* mtor binds mlst8, telo2, rptor and tti1.
* mtor activates clip1b/clip1a, grb10b/125019646 [GRB10], lpin1b group (lpin1b, lpin1a, lpin2, 124995887 [LPIN], zgc:123305) and rps6kb1b/rps6kb1a/125004237 [RPS6KB] by phosphorylation.
* mtor inhibits ulk1b/ulk1a/ulk2 and 124997069 [EIF4EBP1]/125012205 [EIF4EBP1] by phosphorylation.
* telo2 binds tti1.
* 124997069 [EIF4EBP1]/125012205 [EIF4EBP1] inhibits eif4e2rs1 group (eif4e2rs1, eif4e2, eif4e1c, eif4eb, 125007653 [EIF4E]).
* rps6kb1b/rps6kb1a/125004237 [RPS6KB] activates eif4ba and rps6 by phosphorylation.
* The complex of stk11 + strada/stradb + cab39l/cab39l1/cab39 activates prkaa1/prkaa2 by phosphorylation.
* slc38a9 activates lamtor1 group (lamtor1, lamtor2, lamtor3, lamtor5).
* lamtor1 group activates the complex of rraga + rragca/rragcb.
* The complex of rraga + rragca/rragcb activates mtor.
* atp6v1ab group (atp6v1ab, atp6v1b2b, atp6v1b2a, atp6v1c1b, atp6v1c2, atp6v1d, atp6v1e1b, atp6v1e1a, atp6v1g1, atp6v1h, 125021419 [ATPeV1A], 125016926 [ATPeV1C]) activates lamtor1 group.
* fnip1 binds flcn.
* The complex of flcn + fnip1 activates the complex of rraga + rragca/rragcb.
* skp2 inhibits rraga by ubiquitination.
* rnf152 inhibits rraga by ubiquitination.
* wnt1 group (wnt1, wnt2, wnt3a, wnt3, wnt4, wnt4b, wnt5b, wnt6b, wnt7ab, wnt7ba, wnt7aa, wnt7bb, wnt8b, wnt9b, wnt9a, wnt10b, wnt10a, wnt11, wnt16, 125006357 [WNT2], 125011811 [WNT2], 125024110 [WNT5], 125008288 [WNT8], 125008585 [WNT8]) activates the complex of fzd1 group (fzd1, fzd2, fzd3a, fzd4, fzd8a, fzd5, fzd10, fzd9b, 125001119 [FZD1_7], 125017682 [FZD1_7], 125005737 [FZD3], 125011444 [FZD5_8], 125016263 [FZD6]) + lrp6/lrp5.
* The complex of fzd1 group + lrp6/lrp5 activates dvl2 group (dvl2, dvl1a, 125010528 [DVL], 125013756 [DVL]).
* dvl2 group inhibits gsk3ba.
* gsk3ba activates the complex of tsc1b/tsc1a/tsc2 + tbc1d7 by phosphorylation.
* tnfa activates tnfrsf1a.
* tnfrsf1a activates ikbkb.
* ikbkb inhibits the complex of tsc1b/tsc1a/tsc2 + tbc1d7 by phosphorylation.
* fzd1 group binds lrp6/lrp5.
* ddit4/125018904 [DDIT4] activates the complex of tsc1b/tsc1a/tsc2 + tbc1d7.
* deptor/si:dkeyp-97e7.9 inhibits mtor.
* ptenb/125018803 [PTEN] inhibits Phosphatidylinositol-3,4,5-trisphosphate by phosphorylation.
* Phosphatidylinositol-3,4,5-trisphosphate activates pdpk1b.
* pdpk1b activates akt3b group (akt3b, akt2, akt3a, akt1, 125020875 [AKT]) by phosphorylation.
* akt3b group activates 125018358 [IKBKA]/125022650 [IKBKA].
* akt3b group inhibits akt1s1 and the complex of tsc1b/tsc1a/tsc2 + tbc1d7 by phosphorylation.
* akt1s1 inhibits rptor and mtor.
* 125018358 [IKBKA]/125022650 [IKBKA] activates mtor by phosphorylation.
* mtor binds 125011991 [RICTOR].
* mtor activates rhoab group (rhoab, rhoca, 125006645 [RHOA], 125011903 [RHOA], 125011912 [RHOA]), prkcab group (prkcab, prkcaa, prkcbb, prkcg, 125003616 [PRKCB]) and sgk1/sgk2b/si:ch211-195b13.1 by phosphorylation.
* 125011991 [RICTOR] binds mapkap1 and prr5a/prr5l/124999669 [PRR5].
* igf3 group (igf3, igf1, insb, ins) activates igf1rb group (igf1rb, igf1ra, insrb, insra).
* igf1rb group activates 124998162 [GRB2] and si:ch73-335l21.1/si:ch211-284e13.4.
* 124998162 [GRB2] activates sos2/125003676 [SOS].
* sos2/125003676 [SOS] activates kras/125015016 [HRAS]/zgc:55558.
* kras/125015016 [HRAS]/zgc:55558 activates braf/raf1a.
* braf/raf1a activates map2k1/map2k2a/map2k2b by phosphorylation.
* map2k1/map2k2a/map2k2b activates mapk3/mapk1 by phosphorylation.
* mapk3/mapk1 activates rps6ka2 group (rps6ka2, rps6kal, rps6ka1, rps6ka3b) by phosphorylation.
* mapk3/mapk1 inhibits the complex of tsc1b/tsc1a/tsc2 + tbc1d7 by phosphorylation.
* rps6ka2 group inhibits the complex of tsc1b/tsc1a/tsc2 + tbc1d7 by phosphorylation.
* si:ch73-335l21.1/si:ch211-284e13.4 activates pik3cb group (pik3cb, pik3cd, pik3r1, pik3r3b, pik3r2, 125009384 [PIK3CA_B_D], 125010793 [PIK3CA_B_D], 125009744 [PIK3R1_2_3], 125011199 [PIK3R1_2_3], 125012779 [PIK3R1_2_3]) by phosphorylation.
* pik3cb group activates Phosphatidylinositol-3,4,5-trisphosphate.
* pik3cb group activates mtor by phosphorylation.
* grb10b/125019646 [GRB10] inhibits igf1rb group.
* rps6kb1b/rps6kb1a/125004237 [RPS6KB] inhibits si:ch73-335l21.1/si:ch211-284e13.4 by phosphorylation.

Genes:
* atp6v1ab (124995651): V-type proton ATPase catalytic subunit A [K02145; EC 7.1.2.2]
* fzd8a (124995767): frizzled-8a [K02375]
* tti1 (124995805): TELO2-interacting protein 1 homolog [K20403]
* rnf152 (124995848): E3 ubiquitin-protein ligase rnf152 [K15705; EC 2.3.2.27]
* 124995887: phosphatidate phosphatase LPIN [K15728; EC 3.1.3.4]
* clip1b (124996243): CAP-Gly domain-containing linker protein 1 isoform X1 [K10421]
* skp2 (124996351): S-phase kinase-associated protein 2 isoform X1 [K03875]
* pik3r1 (124996387): phosphatidylinositol 3-kinase regulatory subunit alpha [K02649]
* wnt7ab (124996456): wingless-type MMTV integration site family, member 7 [K00572]
* tsc1b (124996605): TSC complex subunit 1b isoform X1 [K07206]
* ulk1b (124996632): serine/threonine-protein kinase ULK1 isoform X1 [K21357; EC 2.7.11.1]
* slc38a9 (124996827): sodium-coupled neutral amino acid transporter 9 [K14995]
* prkaa1 (124996844): 5'-AMP-activated protein kinase catalytic subunit alpha-1 [K07198; EC 2.7.11.31]
* atp6v1g1 (124996872): V-type proton ATPase subunit G 1 [K02152]
* atp6v1b2b (124996961): V-type proton ATPase subunit B, brain isoform [K02147]
* mapkap1 (124997025): target of rapamycin complex 2 subunit MAPKAP1 [K20410]
* 124997069: eukaryotic translation initiation factor 4E binding protein 1 [K07205]
* wnt9b (124997260): protein Wnt-9b [K01064]
* mapk3 (124997478): mitogen-activated protein kinase 3 [K04371; EC 2.7.11.24]
* prkcbb (124997521): protein kinase C beta type isoform X1 [K19662; EC 2.7.11.13]
* zgc:55558 (124997541): GTPase KRas [K07827]
* strada (124997582): STE20-related kinase adapter protein alpha isoform X1 [K08271]
* akt1s1 (124997632): uncharacterized protein akt1s1 [K16184]
* nprl3 (124997679): GATOR complex protein NPRL3 isoform X1 [K20406]
* dvl2 (124997813): segment polarity protein dishevelled homolog DVL-2 isoform X1 [K02353]
* prkcab (124997961): protein kinase C alpha type isoform X1 [K02677; EC 2.7.11.13]
* fzd2 (124998106): frizzled-2 [K02235]
* 124998162: growth factor receptor-bound protein 2 [K04364]
* igf3 (124998181): insulin-like growth factor 3 [K05459]
* atp6v1d (124998775): V-type proton ATPase subunit D [K02149]
* sgk1 (124998970): serine/threonine-protein kinase Sgk1 [K13302; EC 2.7.11.1]
* fzd3a (124999002): frizzled-3a [K02329]
* raf1a (124999107): raf-1 proto-oncogene, serine/threonine kinase A isoform X1 [K04366; EC 2.7.11.1]
* lpin1b (124999262): phosphatidate phosphatase LPIN1 isoform X1 [K15728; EC 3.1.3.4]
* 124999669: proline-rich protein 5 [K20411]
* atp6v1e1b (124999937): V-type proton ATPase subunit E 1 [K02150]
* wnt5b (124999969): protein Wnt-5b isoform X1 [K00444]
* wnt16 (125000013): protein Wnt-16 [K01558]
* braf (125000036): serine/threonine-protein kinase B-raf isoform X1 [K04365; EC 2.7.11.1]
* wnt7ba (125000121): protein Wnt-7b [K00572]
* lrp6 (125000293): low-density lipoprotein receptor-related protein 6 isoform X1 [K03068]
* igf1 (125000330): insulin-like growth factor I isoform X1 [K05459]
* stradb (125000769): STE20-related kinase adapter protein beta isoform X1 [K17532]
* 125001119: frizzled 1/7 [K02432]
* cab39l (125001256): calcium-binding protein 39-like [K08272]
* 125003616: classical protein kinase C beta type [K19662; EC 2.7.11.13]
* 125003676: son of sevenless [K03099]
* lamtor5 (125003808): ragulator complex protein LAMTOR5 [K16344]
* rps6 (125003829): 40S ribosomal protein S6 [K02991]
* rptor (125004033): regulatory-associated protein of mTOR isoform X1 [K07204]
* 125004237: ribosomal protein S6 kinase beta [K04688; EC 2.7.11.1]
* tsc2 (125004240): tuberin isoform X1 [K07207]
* prkcaa (125004243): protein kinase C, alpha, a isoform X1 [K02677; EC 2.7.11.13]
* akt3b (125004613): RAC-gamma serine/threonine-protein kinase [K04456; EC 2.7.11.1]
* rhoab (125005026): rho-related GTP-binding protein RhoA-B [K04513]
* igf1rb (125005277): insulin-like growth factor 1b receptor [K05087; EC 2.7.10.1]
* lpin1a (125005318): phosphatidate phosphatase LPIN1 isoform X1 [K15728; EC 3.1.3.4]
* wdr59 (125005555): GATOR complex protein WDR59 isoform X1 [K20409]
* 125005737: frizzled 3 [K02329]
* rps6ka2 (125005788): ribosomal protein S6 kinase alpha-2 isoform X1 [K04373; EC 2.7.11.1]
* mtor (125006180): serine/threonine-protein kinase mTOR isoform X1 [K07203; EC 2.7.11.1]
* zgc:123305 (125006336): phosphatidate phosphatase LPIN [K15728; EC 3.1.3.4]
* 125006357: wingless-type MMTV integration site family, member 2 [K00182]
* eif4ba (125006553): eukaryotic translation initiation factor 4Ba isoform X1 [K03258]
* nprl2 (125006618): GATOR complex protein NPRL2 isoform X1 [K20405]
* 125006645: transforming protein RhoA [K04513]
* rhebl1 (125006978): ras homolog, mTORC1 binding like 1 [K07208]
* si:dkeyp-97e7.9 (125007017): DEP domain-containing mTOR-interacting protein [K20402]
* sec13 (125007175): protein SEC13 homolog [K14004]
* rhoca (125007385): ras homolog family member Ca isoform X1 [K04513]
* wnt7aa (125007433): wingless-type MMTV integration site family, member 7Aa [K00572]
* wnt4 (125007451): protein Wnt-4a [K00408]
* 125007653: translation initiation factor 4E [K03259]
* rps6kal (125007797): ribosomal protein S6 kinase alpha-6 isoform X1 [K04373; EC 2.7.11.1]
* 125008288: wingless-type MMTV integration site family, member 8 [K00714]
* cab39l1 (125008333): calcium binding protein 39, like 1 [K08272]
* 125008585: wingless-type MMTV integration site family, member 8 [K00714]
* insb (125008716): preproinsulin B [K04526]
* prkaa2 (125009165): 5'-AMP-activated protein kinase catalytic subunit alpha-2 [K07198; EC 2.7.11.31]
* pik3r3b (125009281): phosphoinositide-3-kinase, regulatory subunit 3b (gamma) [K02649]
* 125009384: phosphatidylinositol-4,5-bisphosphate 3-kinase catalytic subunit alpha/beta/delta [K00922; EC 2.7.1.153]
* map2k2a (125009454): dual specificity mitogen-activated protein kinase kinase 2a [K04369; EC 2.7.12.2]
* insrb (125009551): insulin receptor B [K04527; EC 2.7.10.1]
* 125009744: phosphoinositide-3-kinase regulatory subunit alpha/beta/delta [K02649]
* tbc1d7 (125009876): TBC1 domain family member 7 [K20396]
* eif4e2rs1 (125009969): eukaryotic translation initiation factor 4E family member 2 related sequence 1 [K03259]
* wnt3a (125010183): protein Wnt-3a [K00312]
* eif4e2 (125010331): eukaryotic translation initiation factor 4E type 2 isoform X1 [K03259]
* rheb (125010352): GTP-binding protein Rheb [K07208]
* stk11 (125010363): serine/threonine-protein kinase STK11 [K07298; EC 2.7.11.1]
* pik3r2 (125010445): phosphatidylinositol 3-kinase regulatory subunit beta isoform X1 [K02649]
* 125010528: segment polarity protein dishevelled [K02353]
* map2k2b (125010654): LOW QUALITY PROTEIN: dual specificity mitogen-activated protein kinase kinase 2b [K04369; EC 2.7.12.2]
* atp6v1h (125010694): V-type proton ATPase subunit H isoform X1 [K02144]
* insra (125010721): insulin receptor A [K04527; EC 2.7.10.1]
* 125010793: phosphatidylinositol-4,5-bisphosphate 3-kinase catalytic subunit alpha/beta/delta [K00922; EC 2.7.1.153]
* depdc5 (125010868): GATOR complex protein DEPDC5 isoform X1 [K20404]
* wnt10b (125011166): protein Wnt-10b isoform X1 [K01357]
* wnt1 (125011172): protein Wnt-1 [K03209]
* 125011199: phosphoinositide-3-kinase regulatory subunit alpha/beta/delta [K02649]
* lpin2 (125011292): phosphatidate phosphatase LPIN2 isoform X1 [K15728; EC 3.1.3.4]
* wnt9a (125011383): protein Wnt-9a [K01064]
* 125011444: frizzled 5/8 [K02375]
* ulk1a (125011644): serine/threonine-protein kinase ULK1a isoform X1 [K21357; EC 2.7.11.1]
* 125011811: wingless-type MMTV integration site family, member 2 [K00182]
* ikbkb (125011866): inhibitor of nuclear factor kappa-B kinase subunit beta [K07209; EC 2.7.11.10]
* 125011903: rho-related GTP-binding protein RhoA-D [K04513]
* 125011912: rho-related GTP-binding protein RhoA-C-like [K04513]
* 125011991: rapamycin-insensitive companion of mTOR [K08267]
* mapk1 (125012106): mitogen-activated protein kinase 1 [K04371; EC 2.7.11.24]
* clip1a (125012116): CAP-Gly domain-containing linker protein 1 isoform X1 [K10421]
* 125012205: eukaryotic translation initiation factor 4E binding protein 1 [K07205]
* tsc1a (125012374): TSC complex subunit 1a isoform X1 [K07206]
* fzd10 (125012379): frizzled-10 [K02842]
* castor1 (125012522): cytosolic arginine sensor for mTORC1 subunit 1 [K23080]
* 125012779: phosphoinositide-3-kinase regulatory subunit alpha/beta/delta [K02649]
* cab39 (125013182): calcium-binding protein 39 [K08272]
* ulk2 (125013331): serine/threonine-protein kinase ULK2 [K08269; EC 2.7.11.1]
* pik3cb (125013336): phosphatidylinositol 4,5-bisphosphate 3-kinase catalytic subunit beta isoform isoform X1 [K00922; EC 2.7.1.153]
* akt2 (125013339): RAC-beta serine/threonine-protein kinase [K04456; EC 2.7.11.1]
* lamtor1 (125013393): ragulator complex protein LAMTOR1 [K20397]
* rps6kb1b (125013427): ribosomal protein S6 kinase beta-1 [K04688; EC 2.7.11.1]
* si:dkey-202g17.3 (125013584): 4F2 cell-surface antigen heavy chain isoform X1 [K06519]
* fzd4 (125013655): frizzled-4 [K02354]
* si:ch73-335l21.1 (125013716): insulin receptor substrate 1 [K16172]
* 125013756: segment polarity protein dishevelled [K02353]
* fzd9b (125014012): frizzled-9b [K02842]
* igf1ra (125014422): insulin-like growth factor 1a receptor [K05087; EC 2.7.10.1]
* kras (125014660): GTPase KRas [K07827]
* lrp5 (125014677): low-density lipoprotein receptor-related protein 5 [K03068]
* slc7a5 (125014703): large neutral amino acids transporter small subunit 1 [K13780]
* atp6v1e1a (125014842): V-type proton ATPase subunit E 1a [K02150]
* prr5a (125014921): proline-rich protein 5a isoform X1 [K20411]
* 125015016: GTPase HRas [K02833]
* map2k1 (125015166): dual specificity mitogen-activated protein kinase kinase 1 [K04368; EC 2.7.12.2]
* prr5l (125015177): proline-rich protein 5-like isoform X1 [K20411]
* wnt2 (125015422): protein Wnt-2 [K00182]
* wnt7bb (125015511): protein Wnt-7b isoform X1 [K00572]
* flcn (125015966): folliculin [K09594]
* prkcg (125015974): protein kinase C alpha type [K19663; EC 2.7.11.13]
* grb10b (125016123): growth factor receptor-bound protein 10 isoform X1 [K20064]
* tnfrsf1a (125016180): tumor necrosis factor receptor superfamily member 1A [K03158]
* 125016263: frizzled 6 [K02376]
* lamtor2 (125016276): ragulator complex protein LAMTOR2 [K20398]
* rragca (125016398): ras-related GTP binding Ca [K16186]
* wnt4b (125016425): wingless-type MMTV integration site family, member 4b [K00408]
* mios (125016609): GATOR complex protein MIOS isoform X1 [K20407]
* fzd1 (125016620): frizzled-1 [K02432]
* deptor (125016734): DEP domain-containing mTOR-interacting protein [K20402]
* sgk2b (125016755): serine/threonine-protein kinase Sgk2b [K13302; EC 2.7.11.1]
* seh1l (125016847): nucleoporin SEH1 isoform X1 [K14299]
* 125016926: V-type H+-transporting ATPase subunit C [K02148]
* wnt10a (125017203): protein Wnt-10a [K01357]
* wnt6b (125017242): protein Wnt-6 [K00445]
* fzd5 (125017536): frizzled-5 [K02375]
* 125017682: frizzled 1/7 [K02432]
* gsk3ba (125017729): glycogen synthase kinase-3 beta isoform X1 [K03083; EC 2.7.11.26]
* 125018238: large neutral amino acids transporter small subunit 1-like isoform X1 [K13780]
* 125018358: inhibitor of nuclear factor kappa-B kinase subunit alpha [K04467; EC 2.7.11.10]
* akt3a (125018547): RAC-gamma serine/threonine-protein kinase isoform X1 [K04456; EC 2.7.11.1]
* wnt8b (125018681): protein Wnt-8b [K00714]
* atp6v1b2a (125018745): V-type proton ATPase subunit B, kidney isoform [K02147]
* 125018803: phosphatidylinositol-3,4,5-trisphosphate 3-phosphatase and dual-specificity protein phosphatase PTEN [K01110; EC 3.1.3.16, 3.1.3.48, 3.1.3.67]
* eif4e1c (125018810): eukaryotic translation initiation factor 4E family member 1c [K03259]
* 125018904: DNA-damage-inducible transcript 4 [K08270]
* rragcb (125019595): ras-related GTP binding Cb [K16186]
* 125019646: growth factor receptor-bound protein 10 [K20064]
* si:ch211-195b13.1 (125019992): serum/glucocorticoid-regulated kinase 1 [K13302; EC 2.7.11.1]
* tnfa (125020172): tumor necrosis factor a (TNF superfamily, member 2) [K03156]
* sesn2 (125020226): sestrin-2 isoform X1 [K20394]
* atp6v1c1b (125020370): V-type proton ATPase subunit C 1-B [K02148]
* wnt11 (125020689): protein Wnt-11 [K01384]
* 125020875: RAC serine/threonine-protein kinase [K04456; EC 2.7.11.1]
* si:ch211-284e13.4 (125021007): insulin receptor substrate 1 [K16172]
* fnip1 (125021028): folliculin-interacting protein 1 isoform X1 [K20400]
* rps6kb1a (125021079): ribosomal protein S6 kinase beta-1 isoform X1 [K04688; EC 2.7.11.1]
* ins (125021226): insulin [K04526]
* castor2 (125021254): cytosolic arginine sensor for mTORC1 subunit 2 [K23081]
* 125021419: V-type H+-transporting ATPase subunit A [K02145; EC 7.1.2.2]
* rraga (125021743): ras-related GTP-binding protein A [K16185]
* telo2 (125021939): telomere length regulation protein TEL2 homolog isoform X1 [K11137]
* wnt3 (125022051): proto-oncogene Wnt-3 [K00312]
* ptenb (125022104): phosphatidylinositol 3,4,5-trisphosphate 3-phosphatase and dual-specificity protein phosphatase PTEN [K01110; EC 3.1.3.16, 3.1.3.48, 3.1.3.67]
* pdpk1b (125022245): 3-phosphoinositide-dependent protein kinase 1 [K06276; EC 2.7.11.1]
* slc3a2a (125022303): solute carrier family 3 member 2a [K06519]
* ddit4 (125022454): DNA damage-inducible transcript 4 protein [K08270]
* wdr24 (125022627): GATOR complex protein WDR24 [K20408]
* 125022650: inhibitor of nuclear factor kappa-B kinase subunit alpha [K04467; EC 2.7.11.10]
* mlst8 (125022850): target of rapamycin complex subunit lst8 [K08266]
* dvl1a (125023028): segment polarity protein dishevelled homolog DVL-1 isoform X1 [K02353]
* eif4eb (125023226): eukaryotic translation initiation factor 4eb [K03259]
* sos2 (125023452): son of sevenless homolog 2 [K03099]
* akt1 (125023675): RAC-alpha serine/threonine-protein kinase isoform X1 [K04456; EC 2.7.11.1]
* atp6v1c2 (125023858): V-type proton ATPase subunit C 1-B [K02148]
* 125024110: wingless-type MMTV integration site family, member 5 [K00444]
* 125024169: 4F2 cell-surface antigen heavy chain-like [K06519]
* rps6ka1 (125024209): ribosomal protein S6 kinase alpha-1 isoform X1 [K04373; EC 2.7.11.1]
* lamtor3 (125024240): ragulator complex protein LAMTOR3 isoform X1 [K04370]
* pik3cd (125024403): phosphatidylinositol 4,5-bisphosphate 3-kinase catalytic subunit delta isoform isoform X1 [K00922; EC 2.7.1.153]
* rps6ka3b (125024467): ribosomal protein S6 kinase alpha-3 isoform X1 [K04373; EC 2.7.11.1]

Compounds on the reference map, across all species:
AMP; L-Arginine; L-Leucine; Phosphatidylinositol-3,4,5-trisphosphate

This pathway is mTOR signaling pathway - Mugil cephalus (flathead mullet).
KEGG pathway mcep04150
Class: Environmental Information Processing > Signal transduction

The mammalian (mechanistic) target of rapamycin (mTOR) is a highly conserved serine/threonine protein kinase, which exists in two complexes termed mTOR complex 1 (mTORC1) and 2 (mTORC2). mTORC1 contains mTOR, Raptor, PRAS40, Deptor, mLST8, Tel2 and Tti1. mTORC1 is activated by the presence of growth factors, amino acids, energy status, stress and oxygen levels to regulate several biological processes, including lipid metabolism, autophagy, protein synthesis and ribosome biogenesis. On the other hand, mTORC2, which consists of mTOR, mSin1, Rictor, Protor, Deptor, mLST8, Tel2 and Tti1, responds to growth factors and controls cytoskeletal organization, metabolism and survival.

Related pathways:
* Glycerolipid metabolism; MAPK signaling pathway; Autophagy - animal; Regulation of actin cytoskeleton; Insulin signaling pathway
